Transport in Treponema maltophilum ATCC 51939
Subsystem of EMBL GEMs Treponema maltophilum ATCC 51939, a genome-scale metabolic model of Treponema maltophilum ATCC 51939. It holds 72 reactions and 78 genes.
The model file names no subsystems; reactions are grouped by the subsystem or pathway that their identifiers have in BiGG, VMH, KEGG or MetaCyc, so a group may be only a fragment of its pathway.

1. 2 Phosphoglycolate transport inout via proton symport (2PGLYCt6)
   H+ [extracellular space] + 2-Phosphoglycolate [extracellular space] <-> 2-Phosphoglycolate [cytosol] + H+ [cytosol]

2. 3  AMP transport inout via proton symport (3AMPt6)
   3'-AMP [extracellular space] + H+ [extracellular space] <-> H+ [cytosol] + 3'-AMP [cytosol]

3. 3  CMP transport in via proton symport (3CMPt6)
   3'-cmp [extracellular space] + H+ [extracellular space] <-> H+ [cytosol] + 3'-cmp [cytosol]

4. Guanosine 3  phsophate transport inout via proton symport (3GMPt6)
   3'-GMP [extracellular space] + H+ [extracellular space] <-> H+ [cytosol] + 3'-GMP [cytosol]

5. 3  UMP transport in via proton symport (3UMPt6)
   3'-UMP [extracellular space] + H+ [extracellular space] <-> H+ [cytosol] + 3'-UMP [cytosol]

6. 4-hydroxy-L-threonine transport (4HTHRtex)
   4-Hydroxy-L-threonine [extracellular space] <-> 4-Hydroxy-L-threonine [periplasm]
   Genes: WP_016524413.1

7. 5 Methylthio D ribose transport inout via proton symport (5MTRt2)
   5-Methylthio-D-ribose [extracellular space] + H+ [extracellular space] <-> 5-Methylthio-D-ribose [cytosol] + H+ [cytosol]

8. 6 Phospho D gluconate transport inout via proton symport (6PGCt6)
   H+ [extracellular space] + 6-Phospho-D-gluconate [extracellular space] <-> 6-Phospho-D-gluconate [cytosol] + H+ [cytosol]

9. 4 aminobenzoate extracellular to cytosol (ABZtex)
   4-Aminobenzoate [extracellular space] <-> 4-Aminobenzoate [cytosol]

10. N acetyl D mannosamine proton symport (ACMANAt2)
   N-Acetyl-D-mannosamine [extracellular space] + H+ [extracellular space] -> N-Acetyl-D-mannosamine [cytosol] + H+ [cytosol]

11. L-alanine transport via ABC system (ALAabc)
   ATP [cytosol] + H2O [cytosol] + L-Alanine [extracellular space] -> ADP [cytosol] + L-Alanine [cytosol] + H+ [cytosol] + Phosphate [cytosol]
   Genes: WP_016526170.1 and WP_016526171.1 and WP_016526172.1 and WP_016526173.1 and WP_016526174.1

12. L-arabinose transport via ABC system (ARBabc), EC 3.6.3.17
   ATP [cytosol] + H2O [cytosol] + L-Arabinose [extracellular space] -> ADP [cytosol] + L-Arabinose [cytosol] + H+ [cytosol] + Phosphate [cytosol]
   Genes: WP_016524415.1 and WP_016524416.1 and WP_016524417.1

13. Beta Alanine transport in via proton symport (BALAt2r)
   Beta-Alanine [extracellular space] + H+ [extracellular space] -> Beta-Alanine [cytosol] + H+ [cytosol]

14. Cadmium transport out via ABC system (CD2abc1), EC 3.6.3.46
   ATP [cytosol] + Cadmium [cytosol] + H2O [cytosol] -> ADP [cytosol] + H+ [cytosol] + Phosphate [cytosol] + Cadmium [extracellular space]
   Genes: WP_016524484.1

15. Choline transport via ABC system (CHLabc)
   ATP [cytosol] + H2O [cytosol] + Choline [extracellular space] -> ADP [cytosol] + Choline [cytosol] + H+ [cytosol] + Phosphate [cytosol]

16. Citrulline reversible transport via proton symport (CITRt2r)
   H+ [extracellular space] + L-Citrulline [extracellular space] <-> L-Citrulline [cytosol] + H+ [cytosol]

17. Cobalt transport via ABC system (COabc)
   ATP [cytosol] + H2O [cytosol] + Co2+ [extracellular space] -> ADP [cytosol] + Co2+ [cytosol] + H+ [cytosol] + Phosphate [cytosol]
   Genes: WP_016526208.1 and WP_016526209.1

18. COAt
   CoA [extracellular space] <-> CoA [cytosol]

19. Copper export via ATPase (Cut1), EC 3.6.3.4
   ATP [cytosol] + Cu2+ [cytosol] + H2O [cytosol] -> ADP [cytosol] + H+ [cytosol] + Phosphate [cytosol] + Cu2+ [extracellular space]
   Genes: WP_016525882.1

20. Cys Gly transport in via symport (CYSGLYt2ir)
   Cys-Gly [extracellular space] + H+ [extracellular space] -> Cys-Gly [cytosol] + H+ [cytosol]

21. Dodecanoate transport via proton symport (DDCAt2pp)
   Dodecanoate (n-C12:0) [periplasm] + H+ [periplasm] -> Dodecanoate (n-C12:0) [cytosol] + H+ [cytosol]

22. Dextrin transport in via proton symport (DEXTRINt2)
   H+ [extracellular space] + Dextrin [extracellular space] -> H+ [cytosol] + Dextrin [cytosol]

23. 1-deoxy-d-xyluose transport (DXYLUDtex)
   1-deoxy-D-xylulose [extracellular space] <-> 1-deoxy-D-xylulose [periplasm]
   Genes: WP_016524413.1

24. Iron (II) transport via ABC system (FE2abc)
   ATP [cytosol] + H2O [cytosol] + Fe2+ [extracellular space] -> ADP [cytosol] + Fe2+ [cytosol] + H+ [cytosol] + Phosphate [cytosol]
   Genes: WP_016525125.1 or WP_016525663.1 or (WP_016524634.1 and WP_016524635.1) or (WP_016524634.1 and WP_016525125.1)

25. Iron (III) transport via ABC system (FE3abc), EC 3.6.3.30
   ATP [cytosol] + H2O [cytosol] + Fe3+ [extracellular space] -> ADP [cytosol] + Fe3+ [cytosol] + H+ [cytosol] + Phosphate [cytosol]
   Genes: (WP_016524998.1 and WP_016524999.1 and WP_084663039.1) or (WP_016525121.1 and WP_016525898.1 and WP_016525900.1) or (WP_016525121.1 and WP_016525898.1 and WP_016526246.1) or (WP_016525121.1 and WP_016525898.1 and WP_084663039.1)

26. D-fructose transport via PEP:Pyr PTS (FRUpts)
   Phosphoenolpyruvate [cytosol] + D-Fructose [extracellular space] -> D-Fructose 1-phosphate [cytosol] + Pyruvate [cytosol]
   Genes: WP_016525767.1 or WP_016526281.1 or (WP_016524381.1 and WP_016524798.1 and WP_016526100.1)

27. D-galactose transport via ABC system (GALabc), EC 3.6.3.17
   ATP [cytosol] + H2O [cytosol] + D-Galactose [extracellular space] -> ADP [cytosol] + D-Galactose [cytosol] + H+ [cytosol] + Phosphate [cytosol]
   Genes: WP_016525963.1

28. D-glucose transport via ABC system (GLCabc), EC 3.6.3.17
   ATP [cytosol] + H2O [cytosol] + D-Glucose [extracellular space] -> ADP [cytosol] + D-Glucose [cytosol] + H+ [cytosol] + Phosphate [cytosol]
   Genes: WP_016525857.1 and WP_016525972.1 and WP_016525974.1

29. D-gluconate transport via proton symport, reversible (GLCNt2r)
   D-Gluconate [extracellular space] + H+ [extracellular space] <-> D-Gluconate [cytosol] + H+ [cytosol]
   Genes: WP_016524584.1

30. L-glutamate transport via ABC system (GLUabc), EC 3.6.3.21
   ATP [cytosol] + H2O [cytosol] + L-Glutamate [extracellular space] -> ADP [cytosol] + L-Glutamate [cytosol] + H+ [cytosol] + Phosphate [cytosol]
   Genes: WP_016526362.1 and WP_016526363.1

31. Glycine betaine transport via proton symport, reversible (GLYBt2r)
   Glycine betaine [extracellular space] + H+ [extracellular space] <-> Glycine betaine [cytosol] + H+ [cytosol]

32. Sn-Glycerol 3-phosphate transport via ABC system (GLYC3Pabc), EC 3.6.3.20
   ATP [cytosol] + H2O [cytosol] + Glycerol 3-phosphate [extracellular space] -> ADP [cytosol] + Glycerol 3-phosphate [cytosol] + H+ [cytosol] + Phosphate [cytosol]
   Genes: WP_016525538.1 and WP_016526347.1 and WP_016526348.1

33. Hexadecanoate transport via proton symport (HDCAt2pp)
   H+ [periplasm] + Hexadecanoate (n-C16:0) [periplasm] -> H+ [cytosol] + Hexadecanoate (n-C16:0) [cytosol]

34. Indoleacetaldehyde transport  extracellular (ID3ACALDt)
   Indole 3 acetaldehyde [cytosol] <-> Indole 3 acetaldehyde [extracellular space]

35. L-isoleucine transport via ABC system (ILEabc)
   ATP [cytosol] + H2O [cytosol] + L-Isoleucine [extracellular space] -> ADP [cytosol] + H+ [cytosol] + L-Isoleucine [cytosol] + Phosphate [cytosol]
   Genes: WP_016526170.1 and WP_016526171.1 and WP_016526172.1 and WP_016526173.1 and WP_016526174.1

36. L isoleucine reversible transport via proton symport (ILEt2r)
   H+ [extracellular space] + L-Isoleucine [extracellular space] <-> H+ [cytosol] + L-Isoleucine [cytosol]
   Genes: WP_016525585.1 or (WP_016526001.1 and WP_016526002.1)

37. Inositol transport in via proton symport (INSTt2)
   H+ [extracellular space] + Myo-Inositol [extracellular space] <-> H+ [cytosol] + Myo-Inositol [cytosol]

38. Lactose transport via PEP:Pyr PTS (LACpts)
   Phosphoenolpyruvate [cytosol] + Lactose [extracellular space] -> Pyruvate [cytosol] + Lactose-6-phosphate [cytosol]

39. Lactose transport via ABC system (import) (LCTSabc)
   ATP [cytosol] + H2O [cytosol] + Lactose [extracellular space] -> ADP [cytosol] + H+ [cytosol] + Lactose [cytosol] + Phosphate [cytosol]
   Genes: WP_016524512.1 and WP_016524513.1 and WP_016524514.1

40. L-leucine transport via ABC system (LEUabc)
   ATP [cytosol] + H2O [cytosol] + L-Leucine [extracellular space] -> ADP [cytosol] + H+ [cytosol] + L-Leucine [cytosol] + Phosphate [cytosol]
   Genes: WP_016526170.1 and WP_016526171.1 and WP_016526172.1 and WP_016526173.1 and WP_016526174.1

41. L leucine reversible transport via proton symport (LEUt2r)
   H+ [extracellular space] + L-Leucine [extracellular space] <-> H+ [cytosol] + L-Leucine [cytosol]
   Genes: WP_016525585.1 or (WP_016526001.1 and WP_016526002.1)

42. L-leucine transport in via sodium symport (LEUt4rpp)
   L-Leucine [periplasm] + Sodium [periplasm] <-> L-Leucine [cytosol] + Sodium [cytosol]

43. Malate HNa lactate antiporter (MALt10)
   L-Lactate [cytosol] + Sodium [cytosol] + 2 H+ [extracellular space] + L-Malate [extracellular space] -> 2 H+ [cytosol] + L-Malate [cytosol] + L-Lactate [extracellular space] + Sodium [extracellular space]
   Genes: WP_016524537.1

44. Maltose transport via ABC system (MALTabc), EC 3.6.3.19
   ATP [cytosol] + H2O [cytosol] + Maltose [extracellular space] -> ADP [cytosol] + H+ [cytosol] + Maltose [cytosol] + Phosphate [cytosol]
   Genes: (WP_016524333.1 and WP_016524336.1 and WP_016525138.1) or (WP_016525857.1 and WP_016525972.1 and WP_016525974.1)

45. MALTHPabc
   ATP [cytosol] + H2O [cytosol] + Maltoheptaose [extracellular space] -> ADP [cytosol] + H+ [cytosol] + Maltoheptaose [cytosol] + Phosphate [cytosol]
   Genes: WP_016525857.1 and WP_016525972.1 and WP_016525974.1

46. MAN1P transport inout via proton symport (MAN1Pt6)
   H+ [extracellular space] + D-Mannose 1-phosphate [extracellular space] <-> H+ [cytosol] + D-Mannose 1-phosphate [cytosol]

47. L-methionine transport via ABC system (METabc)
   ATP [cytosol] + H2O [cytosol] + L-Methionine [extracellular space] -> ADP [cytosol] + H+ [cytosol] + L-Methionine [cytosol] + Phosphate [cytosol]
   Genes: WP_016526054.1 and WP_016526055.1 and WP_016526056.1

48. Magnesium transport via ABC system (MG2abc), EC 3.6.3.2
   ATP [cytosol] + H2O [cytosol] + Magnesium [extracellular space] -> ADP [cytosol] + H+ [cytosol] + Magnesium [cytosol] + Phosphate [cytosol]
   Genes: WP_016524932.1

49. Mannitol transport via PEP:Pyr PTS (MNLpts)
   Phosphoenolpyruvate [cytosol] + D-Mannitol [extracellular space] -> D-Mannitol 1-phosphate [cytosol] + Pyruvate [cytosol]

50. Nickel transport via ABC system (NIabc), EC 3.6.3.24
   ATP [cytosol] + H2O [cytosol] + Nickel [extracellular space] -> ADP [cytosol] + H+ [cytosol] + Nickel [cytosol] + Phosphate [cytosol]
   Genes: WP_016524499.1 and WP_016524824.1 and WP_016525031.1 and WP_016525032.1

51. O-antigen unit (O5) translocase (OAO5t3pp)
   H+ [periplasm] + Undecaprenyl diphosphate galactose-rhamnose-mannose-abequose-acetyl [cytosol] -> H+ [cytosol] + Undecaprenyl diphosphate galactose-rhamnose-mannose-abequose-acetyl [periplasm]

52. O-antigen unit (O5) translocase (OAO5t3ex)
   Undecaprenyl diphosphate galactose-rhamnose-mannose-abequose-acetyl [periplasm] -> Undecaprenyl diphosphate galactose-rhamnose-mannose-abequose-acetyl [extracellular space]

53. Octadecanoate transport via proton symport (OCDCAt2pp)
   H+ [periplasm] + Octadecanoate (n-C18:0) [periplasm] -> H+ [cytosol] + Octadecanoate (n-C18:0) [cytosol]

54. Octadecenoate transport via proton symport (OCDCEAt2pp)
   H+ [periplasm] + Octadecenoate (n-C18:1) [periplasm] -> H+ [cytosol] + Octadecenoate (n-C18:1) [cytosol]

55. L phenylalanine reversible transport via proton symport (PHEt2r)
   H+ [extracellular space] + L-Phenylalanine [extracellular space] <-> H+ [cytosol] + L-Phenylalanine [cytosol]

56. Phosphate transport in/out via three Na+ symporter (PIt7)
   3 Sodium [extracellular space] + Phosphate [extracellular space] -> 3 Sodium [cytosol] + Phosphate [cytosol]
   Genes: WP_016524578.1

57. Putrescine transport via ABC system (PTRCabc), EC 3.6.3.31
   ATP [cytosol] + H2O [cytosol] + Putrescine [extracellular space] -> ADP [cytosol] + H+ [cytosol] + Phosphate [cytosol] + Putrescine [cytosol]
   Genes: WP_016524883.1 and WP_016524884.1 and WP_016524885.1 and WP_016524886.1

58. Raffinose transport in via proton symport (RAFFINt2)
   H+ [extracellular space] + Raffinose [extracellular space] -> H+ [cytosol] + Raffinose [cytosol]

59. D-ribose transport via ABC system (RIBabc), EC 3.6.3.17
   ATP [cytosol] + H2O [cytosol] + D-Ribose [extracellular space] -> ADP [cytosol] + H+ [cytosol] + Phosphate [cytosol] + D-Ribose [cytosol]
   Genes: (WP_016525857.1 and WP_016525972.1 and WP_016525974.1) or (WP_016525116.1 and WP_016525135.1 and WP_016525961.1 and WP_016525963.1)

60. Riboflavin transport in via proton symport (RIBFLVt2)
   H+ [extracellular space] + Riboflavin [extracellular space] -> H+ [cytosol] + Riboflavin [cytosol]

61. Ferredoxin:NAD oxidoreductase ( 2 protons traslocation) (RNF)
   3 H+ [cytosol] + NAD+ [cytosol] + Ferredoxin (reduced form 4:2) [cytosol] -> NADH [cytosol] + 2 H+ [extracellular space] + Ferredoxin (oxidized form 4:2) [cytosol]
   Genes: WP_016524801.1 and WP_016524945.1 and WP_016524946.1 and WP_016524947.1 and WP_016524948.1 and WP_040846546.1

62. Spermidine transport via ABC system (SPMDabc), EC 3.6.3.31
   ATP [cytosol] + H2O [cytosol] + Spermidine [extracellular space] -> ADP [cytosol] + H+ [cytosol] + Phosphate [cytosol] + Spermidine [cytosol]
   Genes: WP_016524883.1 and WP_016524884.1 and WP_016524885.1 and WP_016524886.1

63. Sulfur diffusion (St)
   Sulfur [extracellular space] <-> Sulfur [cytosol]
   Genes: none (spontaneous)

64. Trehalose  transport via ABC system (TREabc)
   ATP [cytosol] + H2O [cytosol] + Trehalose [extracellular space] -> ADP [cytosol] + H+ [cytosol] + Phosphate [cytosol] + Trehalose [cytosol]
   Genes: WP_016525857.1 and WP_016525972.1 and WP_016525974.1

65. Trehalose transport via PEP:Pyr PTS (TREpts), EC 2.7.1.69
   Phosphoenolpyruvate [cytosol] + Trehalose [extracellular space] -> Pyruvate [cytosol] + Alpha,alpha'-Trehalose 6-phosphate [cytosol]

66. Tetradecanoate transport via proton symport (TTDCAt2pp)
   H+ [periplasm] + Tetradecanoate (n-C14:0) [periplasm] -> H+ [cytosol] + Tetradecanoate (n-C14:0) [cytosol]

67. L tyrosine reversible transport via proton symport (TYRt2r)
   H+ [extracellular space] + L-Tyrosine [extracellular space] <-> H+ [cytosol] + L-Tyrosine [cytosol]

68. Uracil transport in via proton symport (URAt2)
   H+ [extracellular space] + Uracil [extracellular space] -> H+ [cytosol] + Uracil [cytosol]
   Genes: WP_016526289.1

69. Urate permease (URATEt_1)
   H+ [extracellular space] + Urate [extracellular space] <-> H+ [cytosol] + Urate [cytosol]

70. L-valine transport via ABC system (VALabc)
   ATP [cytosol] + H2O [cytosol] + L-Valine [extracellular space] -> ADP [cytosol] + H+ [cytosol] + Phosphate [cytosol] + L-Valine [cytosol]
   Genes: WP_016526170.1 and WP_016526171.1 and WP_016526172.1 and WP_016526173.1 and WP_016526174.1

71. L valine reversible transport via proton symport (VALt2r)
   H+ [extracellular space] + L-Valine [extracellular space] <-> H+ [cytosol] + L-Valine [cytosol]
   Genes: WP_016525585.1 or (WP_016526001.1 and WP_016526002.1)

72. D-xylose transport via ABC system (XYLabc)
   ATP [cytosol] + H2O [cytosol] + D-Xylose [extracellular space] -> ADP [cytosol] + H+ [cytosol] + Phosphate [cytosol] + D-Xylose [cytosol]
   Genes: (WP_016524613.1 and WP_016525114.1 and WP_016526495.1) or (WP_016524616.1 and WP_016524617.1 and WP_016524618.1) or (WP_016525857.1 and WP_016525972.1 and WP_016525974.1)

Genes: WP_016524413.1, WP_016526170.1, WP_016526171.1, WP_016526172.1, WP_016526173.1, WP_016526174.1, WP_016524415.1, WP_016524416.1, WP_016524417.1, WP_016524484.1, WP_016526208.1, WP_016526209.1, WP_016525882.1, WP_016525125.1, WP_016525663.1, WP_016524634.1, WP_016524635.1, WP_016524998.1, WP_016524999.1, WP_084663039.1, WP_016525121.1, WP_016525898.1, WP_016525900.1, WP_016526246.1, WP_016525767.1, WP_016526281.1, WP_016524381.1, WP_016524798.1, WP_016526100.1, WP_016525963.1, WP_016525857.1, WP_016525972.1, WP_016525974.1, WP_016524584.1, WP_016526362.1, WP_016526363.1, WP_016525538.1, WP_016526347.1, WP_016526348.1, WP_016525585.1, WP_016526001.1, WP_016526002.1, WP_016524512.1, WP_016524513.1, WP_016524514.1, WP_016524537.1, WP_016524333.1, WP_016524336.1, WP_016525138.1, WP_016526054.1, WP_016526055.1, WP_016526056.1, WP_016524932.1, WP_016524499.1, WP_016524824.1, WP_016525031.1, WP_016525032.1, WP_016524578.1, WP_016524883.1, WP_016524884.1, WP_016524885.1, WP_016524886.1, WP_016525116.1, WP_016525135.1, WP_016525961.1, WP_016524801.1, WP_016524945.1, WP_016524946.1, WP_016524947.1, WP_016524948.1, WP_040846546.1, WP_016526289.1, WP_016524613.1, WP_016525114.1, WP_016526495.1, WP_016524616.1, WP_016524617.1, WP_016524618.1